488428 targets
Arabidopsis lyrata, PlantRegMap

Method: promoter motif matches that lie in conserved elements or pass the FunTFBS conservation filter

Targets with a functional binding site (FunTFBS) (336):
929358 491347 911478 480687 909668 473812 490882 478817 933819 951350 489270 493675 479013 901854 484482 929919 926433 327784 480202 479857 317700 920983 483843 932028 476610
945959 890876 485546 316489 494260 480379 951371 926966 471171 471134 944293 488722 476307 482935 923930 472257 949776 491192 475126 332244 488888 479923 486603 478714 489930
331293 484108 494948 479021 476090 483601 478938 343922 493689 489733 899725 485048 471527 494590 927000 941037 473799 942420 483311 919426 479959 920054 930626 472214 897595
900580 480117 482947 472790 483964 490755 335174 492590 480649 490398 944713 473255 478672 478205 491066 474470 479168 495417 470177 928882 496503 951932 899984 482600 483527
473742 488772 888307 487705 946645 489877 927353 472262 943115 486999 918785 491882 891504 941545 931308 481629 471010 919674 938800 924748 329352 482253 928037 473395 888149
945162 926990 472405 485679 933764 888382 496697 947862 470477 947850 488595 912183 490944 322661 475189 486866 493869 475524 358655 932140 935028 950030 888084 485777 496148
913994 916985 930410 496947 920960 480954 481060 312180 494233 482856 951671 482489 477743 483098 486055 470228 931826 494458 934855 940557 485815 483681 490265 481065 920393
931631 356132 475014 494585 492503 336125 918243 474437 342454 900722 485869 485754 482783 494258 490825 480115 898576 479167 925968 473640 474610 490270 490964 939949 497270
476752 496133 929180 495371 342282 496108 938068 946940 917385 329472 497327 474944 487803 494838 472612 472304 320017 475364 311427 477813 932150 492575 490746 478759 478100
937512 312946 483032 932377 491275 486578 899415 493658 472263 483270 477488 491005 489144 496763 913857 493880 485557 492144 476964 484481 949661 948474 470289 473497 898070
487632 353160 488128 496919 481811 485913 491124 926066 491758 950559 476091 472519 492752 946473 479405 339218 482518 484508 319024 494418 473254 496809 476384 471953 476620
480844 932367 492913 490167 474784 478689 495101 894396 482558 934945 491495 481233 945124 495968 931790 488900 939759 490470 478742 483695 481396 470502 932181 489722 494402
356828 906633 487928 481311 933429 482234 486577 951140 471006 485935 319764 946158 915184 887530 482050 927989 483106 496297 938385 935163 923527 475919 495426 490678 493122
478500 334946 489919 479805 951370 495313 489158 481037 942773 495289 472449

Targets with a motif in a conserved element (410):
477804, 921778, 471366, 483447, 896100, 485129, 486261, 473143, 934425, 893801, 952329, 921722, 485999, 919563, 472193, 492346, 344504, 477358, 471623, 912469, 938506, 492580, 475077, 483845, 897674,
898761, 483720, 482777, 485438, 492081, 942557, 479910, 485538, 483456, 949658, 488513, 924060, 927824, 486239, 483630, 483923, 482806, 481048, 470821, 929960, 471274, 940126, 485571, 475021, 941356,
481876, 489345, 946863, 951503, 476641, 470815, 318925, 951020, 495120, 473628, 326139, 890856, 945695, 332664, 475922, 492523, 950749, 486992, 927538, 928390, 477665, 493456, 934868, 476698, 493210,
488304, 474088, 476721, 899741, 479603, 482300, 477829, 476649, 476289, 944453, 489037, 327396, 478070, 474440, 491431, 350938, 483746, 470376, 921381, 941687, 497080, 911676, 470689, 481207, 482859,
488746, 492382, 312283, 330935, 349529, 943979, 472441, 494927, 485224, 473473, 490517, 949764, 481980, 921319, 491280, 479158, 482407, 943235, 470418, 472050, 483652, 357492, 488566, 493326, 487072,
487757, 481208, 950441, 927111, 496448, 490399, 942040, 316570, 488708, 485427, 495645, 951334, 316768, 927052, 474386, 485528, 358443, 919710, 497377, 951117, 945696, 488158, 489250, 933499, 923551,
927447, 908800, 470377, 321547, 481046, 488825, 944199, 495179, 927497, 948806, 901661, 485364, 473695, 497366, 478832, 474968, 485876, 950127, 474789, 492693, 918607, 491481, 934672, 331885, 931035,
930157, 492265, 497163, 944179, 475522, 943830, 486698, 939584, 350872, 320665, 472044, 937928, 488711, 477717, 900749, 486949, 476579, 493225, 345495, 483848, 932962, 313692, 484274, 932186, 479265,
496598, 892520, 890488, 952367, 940649, 923840, 946522, 496271, 311954, 934533, 485852, 932206, 888198, 479327, 475010, 928343, 480223, 911414, 485945, 928711, 482865, 473932, 495401, 340965, 312925,
489689, 477581, 481085, 476111, 476539, 906345, 474000, 491823, 492051, 933732, 485379, 943283, 342260, 496634, 328109, 480683, 483135, 487073, 930978, 919118, 470552, 319027, 495653, 950087, 472194,
919953, 473203, 484983, 486026, 493915, 941278, 350003, 479818, 482406, 490685, 471336, 933489, 478549, 477613, 477472, 894792, 476611, 493434, 487667, 902826, 486432, 933338, 493559, 496008, 474229,
920751, 334053, 473391, 485499, 475431, 913089, 313311, 938046, 476624, 494333, 489159, 939592, 484963, 912213, 946606, 491173, 494022, 927147, 481754, 485431, 943230, 495528, 931690, 472301, 490014,
944646, 473977, 951337, 337477, 920109, 935759, 472144, 495914, 470814, 491951, 941150, 935240, 481634, 900701, 334708, 902937, 938496, 477121, 493781, 486241, 895432, 490289, 489029, 475174, 483953,
476400, 950651, 486135, 944415, 491890, 933344, 485498, 483631, 951876, 497105, 479903, 476891, 928710, 321490, 921800, 910238, 945884, 903003, 940755, 470358, 470488, 481296, 478291, 920040, 477160,
495538, 493113, 933491, 488205, 914106, 496922, 471910, 477754, 931351, 945343, 487989, 922127, 490030, 918289, 930661, 915302, 483251, 477291, 941368, 892302, 322443, 944205, 314503, 495299, 482998,
893752, 904498, 909736, 927508, 484186, 952278, 479060, 494342, 495312, 939607, 491608, 488750, 925202, 944563, 912582, 331786, 939225, 474690, 486909, 312525, 312926, 923134, 313693, 902613, 482813,
937701, 339683, 942000, 495985, 493322, 927841, 478290, 472587, 496718, 476326
